One subsystem of EMBL GEMs Aquimonas voraii DSM 16957, a genome-scale metabolic model of Aquimonas voraii DSM 16957: 18 reactions and 25 genes.
The model file names no subsystems; reactions are grouped by the subsystem or pathway that their identifiers have in BiGG, VMH, KEGG or MetaCyc, so a group may be only a fragment of its pathway.

1. Alcohol dehydrogenase (ethanol, NADP), EC 1.1.1.1, 1.1.1.184, 1.1.1.2
   Ethanol + Nicotinamide adenine dinucleotide phosphate ⇌ Acetaldehyde + H+ + Nicotinamide adenine dinucleotide phosphate - reduced  (cytosol)
   Genes: WP_091242893.1

2. Enolase, EC 4.2.1.11
   D-Glycerate 2-phosphate ⇌ H2O + Phosphoenolpyruvate  (cytosol)
   Genes: WP_091238319.1

3. Pyruvate kinase, EC 2.7.1.40
   ADP + H+ + Phosphoenolpyruvate → ATP + Pyruvate  (cytosol)
   Genes: WP_091237515.1 or WP_091239698.1

4. Pyruvate dehydrogenase, EC 2.3.1.12
   Coenzyme A + Nicotinamide adenine dinucleotide + Pyruvate → Acetyl-CoA + CO2 + Nicotinamide adenine dinucleotide - reduced  (cytosol)
   Genes: (WP_091237787.1 and WP_091241130.1 and WP_091241585.1) or (WP_091239704.1 and WP_091239706.1 and WP_091244603.1)

5. Phosphoenolpyruvate synthase, EC 2.7.9.2
   ATP + H2O + Pyruvate → AMP + 2 H+ + Phosphoenolpyruvate + Phosphate  (cytosol)
   Genes: WP_091239039.1

6. Glycine-cleavage complex, EC 1.8.1.4
   Nicotinamide adenine dinucleotide + Dihydrolipolprotein → H+ + Nicotinamide adenine dinucleotide - reduced + Lipoylprotein  (cytosol)
   Genes: WP_091244603.1

7. Hexokinase (D-glucose:ATP), EC 2.7.1.2
   ATP + D-Glucose → ADP + D-Glucose 6-phosphate + H+  (cytosol)
   Genes: WP_091240434.1

8. Glucose-6-phosphate isomerase, EC 5.3.1.9
   D-Glucose 6-phosphate ⇌ D-Fructose 6-phosphate  (cytosol)
   Genes: WP_091243017.1

9. Phosphofructokinase, EC 2.7.1.11
   ATP + D-Fructose 6-phosphate → ADP + D-Fructose 1,6-bisphosphate + H+  (cytosol)
   Genes: WP_091244812.1

10. Fructose-bisphosphatase, EC 3.1.3.11
   D-Fructose 1,6-bisphosphate + H2O → D-Fructose 6-phosphate + Phosphate  (cytosol)
   Genes: WP_091239340.1

11. PEPCK re, EC 4.1.1.32
   GTP + Oxaloacetate → CO2 + GDP + Phosphoenolpyruvate  (cytosol)
   Genes: WP_091245750.1

12. Phosphoglycerate mutase, EC 5.4.2.12
   D-Glycerate 2-phosphate ⇌ 3-Phospho-D-glycerate  (cytosol)
   Genes: WP_091237804.1 or WP_091240299.1 or WP_091241819.1

13. Phosphoglycerate kinase, EC 2.7.2.3
   3-Phospho-D-glycerate + ATP ⇌ 3-Phospho-D-glyceroyl phosphate + ADP  (cytosol)
   Genes: WP_091243350.1

14. Glyceraldehyde-3-phosphate dehydrogenase, EC 1.2.1.59
   Glyceraldehyde 3-phosphate + Nicotinamide adenine dinucleotide + Phosphate ⇌ 3-Phospho-D-glyceroyl phosphate + H+ + Nicotinamide adenine dinucleotide - reduced  (cytosol)
   Genes: WP_091237562.1

15. Triose-phosphate isomerase, EC 5.3.1.1
   Dihydroxyacetone phosphate ⇌ Glyceraldehyde 3-phosphate  (cytosol)
   Genes: WP_091240148.1

16. Glycogen phosphorylase
   Glycogen + Phosphate → D-Glucose 1-phosphate  (cytosol)
   Genes: WP_091244480.1

17. Glucose-1-phosphate adenylyltransferase, EC 2.7.7.27
   ATP + D-Glucose 1-phosphate + H+ → ADPglucose + Diphosphate  (cytosol)
   Genes: WP_091240616.1

18. Glycogen synthase (ADPGlc), EC 2.4.1.21
   ADPglucose → ADP + Glycogen + H+  (cytosol)
   Genes: WP_091244214.1

Subsystem: Glycolysis / Gluconeogenesis